A KEGG organism pathway
Organism: Aggregatibacter segnis (Prokaryotes > Bacteria > other Gammaproteobacteria > Aggregatibacter)
Projected from a reference pathway through KEGG orthologs, so not all of it need apply to this organism.

[Reaction sequence 1]
(1) UDP => dUDP. dUDP + Thioredoxin disulfide + H2O <=> Thioredoxin + UDP (R02018, EC 1.17.4.1). Catalysed by ribonucleoside-diphosphate reductase alpha chain: nrdA (NCTC10977_01531); ribonucleoside-diphosphate reductase beta chain: nrdB (NCTC10977_01533).
(2) dUDP <=> dUTP. ATP + dUDP <=> ADP + dUTP (R02331, EC 2.7.4.6). Catalysed by nucleoside-diphosphate kinase: ndk (NCTC10977_01043).
(3) dUTP => dUMP. dUTP + H2O <=> dUMP + Diphosphate (R02100, EC 3.6.1.23). Catalysed by dUTP diphosphatase: dut (NCTC10977_00721).
(4) dUMP => dTMP. dUMP + 5,10-Methylenetetrahydrofolate <=> Dihydrofolate + dTMP (R02101, EC 2.1.1.45). Catalysed by thymidylate synthase: thyA (NCTC10977_00845).
(5) dTMP => dTDP. ATP + dTMP <=> ADP + dTDP (R02094, EC 2.7.4.9). Catalysed by dTMP kinase: tmk (NCTC10977_00795).
(6) dTDP <=> dTTP. ATP + dTDP <=> ADP + dTTP (R02093, EC 2.7.4.6). Catalysed by nucleoside-diphosphate kinase: ndk.

[Reaction sequence 2]
(1) UMP <=> UDP. ATP + UMP <=> ADP + UDP (R00158, EC 2.7.4.22). Catalysed by uridylate kinase: pyrH (NCTC10977_00769).
(2) UDP <=> UTP. ATP + UDP <=> ADP + UTP (R00156, EC 2.7.4.6). Catalysed by nucleoside-diphosphate kinase: ndk.
(3) UTP => CTP. ATP + UTP + Ammonia <=> ADP + Orthophosphate + CTP (R00571, EC 6.3.4.2). Catalysed by CTP synthase: pyrG (NCTC10977_00293). Alternatively: ATP + UTP + L-Glutamine + H2O <=> ADP + Orthophosphate + CTP + L-Glutamate (R00573, EC 6.3.4.2). Catalysed by CTP synthase: pyrG.
(4) CTP <=> CDP. ATP + CDP <=> ADP + CTP (R00570, EC 2.7.4.6). Catalysed by nucleoside-diphosphate kinase: ndk.

[Reaction sequence 3]
(1) ADP => dADP. dADP + Thioredoxin disulfide + H2O <=> Thioredoxin + ADP (R02017, EC 1.17.4.1). Catalysed by ribonucleoside-diphosphate reductase alpha chain: nrdA; ribonucleoside-diphosphate reductase beta chain: nrdB.
(2) dADP => dATP. ATP + dADP <=> ADP + dATP (R01137, EC 2.7.4.6). Catalysed by nucleoside-diphosphate kinase: ndk.
(3) New starting compound: GDP => dGDP. dGDP + Thioredoxin disulfide + H2O <=> GDP + Thioredoxin (R02019, EC 1.17.4.1). Catalysed by ribonucleoside-diphosphate reductase alpha chain: nrdA; ribonucleoside-diphosphate reductase beta chain: nrdB.
(4) dGDP => dGTP. ATP + dGDP <=> ADP + dGTP (R01857, EC 2.7.4.6). Catalysed by nucleoside-diphosphate kinase: ndk.
(5) New starting compound: CDP => dCDP. dCDP + Thioredoxin disulfide + H2O <=> Thioredoxin + CDP (R02024, EC 1.17.4.1). Catalysed by ribonucleoside-diphosphate reductase alpha chain: nrdA; ribonucleoside-diphosphate reductase beta chain: nrdB.
(6) dCDP <=> dCTP. ATP + dCDP <=> ADP + dCTP (R02326, EC 2.7.4.6). Catalysed by nucleoside-diphosphate kinase: ndk.
(7) New starting compound: UDP => dUDP. Reaction R02018 (nrdA, nrdB), as in step 1 of reaction sequence 1.
(8) dUDP <=> dUTP. Reaction R02331 (ndk), as in step 2 of reaction sequence 1.

[Reaction sequence 4 (genes listed for only part of it)]
(1) L-Glutamine => Carbamoyl phosphate. Reaction R00575. No gene is listed for this step.
(2) Carbamoyl phosphate => N-Carbamoyl-L-aspartate. Reaction R01397. No gene is listed for this step.
(3) N-Carbamoyl-L-aspartate <=> (S)-Dihydroorotate. Reaction R01993. No gene is listed for this step.
(4) (S)-Dihydroorotate <=> Orotate. (S)-Dihydroorotate + Quinone <=> Orotate + Hydroquinone (R01868, EC 1.3.5.2). Catalysed by dihydroorotate dehydrogenase: pyrD (NCTC10977_01430).
(5) Orotate + 5-Phospho-alpha-D-ribose 1-diphosphate <=> Orotidine 5'-phosphate. Orotidine 5'-phosphate + Diphosphate <=> Orotate + 5-Phospho-alpha-D-ribose 1-diphosphate (R01870, EC 2.4.2.10). Catalysed by orotate phosphoribosyltransferase: pyrE (NCTC10977_00201).
(6) Orotidine 5'-phosphate => UMP. Orotidine 5'-phosphate <=> UMP + CO2 (R00965, EC 4.1.1.23). Catalysed by orotidine-5'-phosphate decarboxylase: pyrF (NCTC10977_01133).

[Further reactions]
* 3-Oxopropanoate => 3-Hydroxypropanoate. 3-Hydroxypropanoate + NADP+ <=> 3-Oxopropanoate + NADPH + H+ (R09289, EC 1.1.1.-). Catalysed by 3-hydroxy acid dehydrogenase / malonic semialdehyde reductase: ydfG (NCTC10977_01472).
* Uracil => UMP. UMP + Diphosphate <=> Uracil + 5-Phospho-alpha-D-ribose 1-diphosphate (R00966, EC 2.4.2.9). Catalysed by uracil phosphoribosyltransferase: upp (NCTC10977_00091); pyrimidine operon attenuation protein / uracil phosphoribosyltransferase: pyrR (NCTC10977_00266).
* UMP => Uridine. UMP + H2O <=> Uridine + Orthophosphate (R00963, EC 3.1.3.5). Catalysed by 5'/3'-nucleotidase: surE (NCTC10977_00429).
* Uridine => UMP. ATP + Uridine <=> ADP + UMP (R00964, EC 2.7.1.48). Catalysed by uridine kinase: udk (NCTC10977_01837).
* Uridine => UMP. UTP + Uridine <=> UDP + UMP (R00967). Catalysed by uridine kinase: udk.
* Uridine => UMP. GTP + Uridine <=> GDP + UMP (R00968, EC 2.7.1.48). Catalysed by uridine kinase: udk.
* Uridine => UMP. ITP + Uridine <=> IDP + UMP (R00970). Catalysed by uridine kinase: udk.
* Uridine <=> Uracil. Uridine + Orthophosphate <=> Uracil + alpha-D-Ribose 1-phosphate (R01876, EC 2.4.2.3). Catalysed by uridine phosphorylase: udp (NCTC10977_00611).
* Uridine => UMP. dGTP + Uridine <=> dGDP + UMP (R01880). Catalysed by uridine kinase: udk.
* Uridine => UMP. dTTP + Uridine <=> dTDP + UMP (R02097). Catalysed by uridine kinase: udk.
* Uridine => UMP. dCTP + Uridine <=> dCDP + UMP (R02327). Catalysed by uridine kinase: udk.
* Uridine => UMP. dUTP + Uridine <=> dUDP + UMP (R02332). Catalysed by uridine kinase: udk.
* dUMP => dUDP. ATP + dUMP <=> ADP + dUDP (R02098, EC 2.7.4.9). Catalysed by dTMP kinase: tmk.
* dUMP => Deoxyuridine. dUMP + H2O <=> Deoxyuridine + Orthophosphate (R02102, EC 3.1.3.5, 3.1.3.89). Catalysed by 5'/3'-nucleotidase: surE; 5'-deoxynucleotidase: yfbR (NCTC10977_01568).
* Deoxyuridine => dUMP. ATP + Deoxyuridine <=> ADP + dUMP (R02099, EC 2.7.1.21). Catalysed by thymidine kinase: tdk (NCTC10977_00047).
* Deoxyuridine <=> Uracil. Deoxyuridine + Orthophosphate <=> Uracil + 2-Deoxy-D-ribose 1-phosphate (R02484, EC 2.4.2.3). Catalysed by uridine phosphorylase: udp.
* dTMP => Thymidine. dTMP + H2O <=> Thymidine + Orthophosphate (R01569, EC 3.1.3.5, 3.1.3.89). Catalysed by 5'/3'-nucleotidase: surE; 5'-deoxynucleotidase: yfbR.
* Thymidine => dTMP. ATP + Thymidine <=> ADP + dTMP (R01567, EC 2.7.1.21). Catalysed by thymidine kinase: tdk.
* dTTP => dTMP. dTTP + H2O <=> dTMP + Diphosphate (R11323, EC 3.6.1.9). Catalysed by nucleoside triphosphate diphosphatase: mazG (NCTC10977_00306).
* UTP => UMP. UTP + H2O <=> UMP + Diphosphate (R00662, EC 3.6.1.9). Catalysed by nucleoside triphosphate diphosphatase: mazG.
* UTP => dUTP. UTP + Formate <=> dUTP + CO2 + H2O (R11635, EC 1.1.98.6). Catalysed by ribonucleoside-triphosphate reductase (formate): nrdD (NCTC10977_00829).
* CTP => CMP. CTP + H2O <=> CMP + Diphosphate (R00515, EC 3.6.1.9). Catalysed by nucleoside triphosphate diphosphatase: mazG.
* Cytosine => Uracil. Cytosine + H2O <=> Uracil + Ammonia (R00974, EC 3.5.4.1). Catalysed by cytosine/creatinine deaminase: codA (NCTC10977_01403).
* Cytidine => CMP. ATP + Cytidine <=> ADP + CMP (R00513, EC 2.7.1.48). Catalysed by uridine kinase: udk.
* CMP => Cytidine. CMP + H2O <=> Cytidine + Orthophosphate (R00511, EC 3.1.3.5). Catalysed by 5'/3'-nucleotidase: surE.
* Cytidine => CMP. UTP + Cytidine <=> UDP + CMP (R00516). Catalysed by uridine kinase: udk.
* CMP <=> CDP. ATP + CMP <=> ADP + CDP (R00512, EC 2.7.4.25). Catalysed by CMP/dCMP kinase: cmk (NCTC10977_01128).
* dCMP => Deoxycytidine. dCMP + H2O <=> Deoxycytidine + Orthophosphate (R01664, EC 3.1.3.5, 3.1.3.89). Catalysed by 5'/3'-nucleotidase: surE; 5'-deoxynucleotidase: yfbR.
* dCMP <=> dCDP. ATP + dCMP <=> ADP + dCDP (R01665, EC 2.7.4.25). Catalysed by CMP/dCMP kinase: cmk.
* 2'-Deoxy-5-hydroxymethylcytidine-5'-diphosphate => 2'-Deoxy-5-hydroxymethylcytidine-5'-triphosphate. 2'-Deoxy-5-hydroxymethylcytidine-5'-diphosphate + ATP <=> 2'-Deoxy-5-hydroxymethylcytidine-5'-triphosphate + ADP (R00139, EC 2.7.4.6). Catalysed by nucleoside-diphosphate kinase: ndk.
* Deoxycytidine => Deoxyuridine. Deoxycytidine + H2O <=> Deoxyuridine + Ammonia (R02485, EC 3.5.4.5). Catalysed by cytidine deaminase: cdd (NCTC10977_01088).
* dCTP => dUTP. dCTP + H2O <=> dUTP + Ammonia (R02325, EC 3.5.4.13). Catalysed by dCTP deaminase: dcd (NCTC10977_01836).
* Cytidine => CMP. GTP + Cytidine <=> GDP + CMP (R00517, EC 2.7.1.48). Catalysed by uridine kinase: udk.
* Cytidine => CMP. dATP + Cytidine <=> dADP + CMP (R01548). Catalysed by uridine kinase: udk.
* Cytidine => Uridine. Cytidine + H2O <=> Uridine + Ammonia (R01878, EC 3.5.4.5). Catalysed by cytidine deaminase: cdd.
* Cytidine => CMP. dGTP + Cytidine <=> dGDP + CMP (R02091). Catalysed by uridine kinase: udk.
* Cytidine => CMP. dCTP + Cytidine <=> dCDP + CMP (R02371). Catalysed by uridine kinase: udk.
* Cytidine => CMP. dUTP + Cytidine <=> dUDP + CMP (R02372). Catalysed by uridine kinase: udk.
* CTP => dCTP. CTP + Formate <=> dCTP + CO2 + H2O (R11636, EC 1.1.98.6). Catalysed by ribonucleoside-triphosphate reductase (formate): nrdD.
* 5-Methylcytosine => Thymine. 5-Methylcytosine + H2O <=> Thymine + Ammonia (R01411, EC 3.5.4.1). Catalysed by cytosine/creatinine deaminase: codA.
* 2',3'-Cyclic UMP => 3'-UMP. 2',3'-Cyclic UMP + H2O <=> 3'-UMP (R03538, EC 3.1.4.16). Catalysed by 2',3'-cyclic-nucleotide 2'-phosphodiesterase / 3'-nucleotidase: cpdB (NCTC10977_01749).
* 3'-UMP => Uridine. 3'-UMP + H2O <=> Uridine + Orthophosphate (R01877, EC 3.1.3.6). Catalysed by 2',3'-cyclic-nucleotide 2'-phosphodiesterase / 3'-nucleotidase: cpdB; 5'/3'-nucleotidase: surE.
* 2',3'-Cyclic CMP => 3'-CMP. 2',3'-Cyclic CMP + H2O <=> 3'-CMP (R03929, EC 3.1.4.16). Catalysed by 2',3'-cyclic-nucleotide 2'-phosphodiesterase / 3'-nucleotidase: cpdB.
* 3'-CMP => Cytidine. 3'-CMP + H2O <=> Cytidine + Orthophosphate (R02370, EC 3.1.3.6). Catalysed by 2',3'-cyclic-nucleotide 2'-phosphodiesterase / 3'-nucleotidase: cpdB; 5'/3'-nucleotidase: surE.

[Compounds on the reference map, across all species]
UDP; DNA; RNA; CMP; CTP; L-Glutamine; UTP; Urea; beta-Alanine; UMP; Uracil; CDP; 5-Phospho-alpha-D-ribose 1-diphosphate; Carbamoyl phosphate; Thymine; Thymidine; 3-Oxopropanoate; dCMP; Orotate; Uridine; (S)-Dihydroorotate; dTDP; dTMP; dUMP; Cytosine; Malonate; 5,6-Dihydrouracil; N-Carbamoyl-L-aspartate; dCTP; dTTP; dUTP; Cytidine; Deoxyuridine; 2-Deoxy-D-ribose 1-phosphate; dCDP; Barbiturate; Deoxycytidine; 3',5'-Cyclic CMP; 3-Hydroxypropanoate; Orotidine 5'-phosphate; Pseudouridine 5'-phosphate; (R)-3-Amino-2-methylpropanoate; dUDP; 3'-UMP; Carbamate; Pseudouridine; Methylmalonate; 2',3'-Cyclic CMP; 2',3'-Cyclic UMP; 5-Methylcytosine; 3-Ureidopropionate; 5-Hydroxymethyldeoxycytidylate; 5-Methylbarbiturate; 3'-CMP; P1,P4-Bis(5'-uridyl) tetraphosphate; 2'-Deoxy-5-hydroxymethylcytidine-5'-diphosphate; 2'-Deoxy-5-hydroxymethylcytidine-5'-triphosphate; 3-Oxo-3-ureidopropanoate; (Z)-3-Ureidoacrylate peracid; (Z)-3-Peroxyaminoacrylate; Aminoacrylate; Ureidoacrylate; 3-Oxo-3-ureidoisobutyrate; (R)-5,6-Dihydrothymine; (R)-3-Ureidoisobutyrate; 3',5'-Cyclic UMP

This pathway is Pyrimidine metabolism - Aggregatibacter segnis.
KEGG pathway aseg00240
Class: Metabolism > Nucleotide metabolism

[Modules complete in this genome]
* Pyrimidine ribonucleotide biosynthesis, UMP => UDP/UTP,CDP/CTP (M00052)
* Deoxyribonucleotide biosynthesis, ADP/GDP/CDP/UDP => dATP/dGTP/dCTP/dUTP (M00053)
* Pyrimidine deoxyribonucleotide biosynthesis, UDP => dTTP (M00938)

[Related pathways]
* Pentose phosphate pathway; Arginine biosynthesis; Alanine, aspartate and glutamate metabolism; Valine, leucine and isoleucine degradation
